Membrane Lipid Metabolism in Roseovarius tolerans DSM 11457
Subsystem of EMBL GEMs Roseovarius tolerans DSM 11457, a genome-scale metabolic model of Roseovarius tolerans DSM 11457. It holds 58 reactions and 31 genes.
The model file names no subsystems; reactions are grouped by the subsystem or pathway that their identifiers have in BiGG, VMH, KEGG or MetaCyc, so a group may be only a fragment of its pathway.

- 3-Oxooctadecanoyl-CoA + CoA <=> Acetyl-CoA + Palmitoyl-CoA (n-C16:0CoA) in the cytosol. Acetyl-CoA acyltransferase (hexadecanoyl-CoA), (r), encoded by WP_074785475.1.
- 2 Acetyl-CoA <=> Acetoacetyl-CoA + CoA in the cytosol. Acetyl-CoA C-acetyltransferase (EC 2.3.1.9), encoded by WP_074785475.1 or WP_074785544.1 or WP_074785781.1.
- Acetoacetyl-CoA + H+ + NADH <=> (S)-3-Hydroxybutanoyl-CoA + NAD+ in the cytosol. 3-hydroxyacyl-CoA dehydrogenase (acetoacetyl-CoA) (EC 1.1.1.35), encoded by WP_074785444.1 or WP_074785937.1.
- (S)-3-Hydroxybutanoyl-CoA <=> Crotonoyl-CoA + H2O in the cytosol. 3-hydroxyacyl-CoA dehydratase (3-hydroxybutanoyl-CoA) (EC 4.2.1.55), encoded by WP_074784296.1 or WP_074784408.1 or WP_074785373.1 or WP_074785793.1 or WP_074785960.1 or WP_074787480.1 or WP_074788251.1 or WP_083398086.1.
- Butanoyl-CoA + FAD <=> Crotonoyl-CoA + FADH2 in the cytosol. Acyl-CoA dehydrogenase (butanoyl-CoA) (EC 1.3.99.3), encoded by WP_074785478.1 or WP_074786894.1.
- (S)-3-Hydroxybutanoyl-CoA + NAD+ => Acetoacetyl-CoA + H+ + NADH in the cytosol. 3-hydroxyacyl-CoA dehydrogenase (acetoacetyl-CoA) (EC 1.1.1.35), encoded by WP_074786100.1 or WP_083398086.1.
- Acetoacetyl-CoA + CoA => 2 Acetyl-CoA in the cytosol. 3-ketoacyl-CoA thiolase (EC 2.3.1.9), encoded by WP_074785267.1.
- Acetyl-CoA + Butanoyl-CoA <=> 3-Oxohexanoyl-CoA + CoA in the cytosol. Acetyl-CoA C-acyltransferase (butanoyl-CoA) (r) (EC 2.3.1.9), encoded by WP_074785475.1 or WP_074785544.1.
- 3-Oxohexanoyl-CoA + H+ + NADH <=> (S)-3-Hydroxyhexanoyl-CoA + NAD+ in the cytosol. 3-hydroxyacyl-CoA dehydrogenase (3-oxohexanoyl-CoA) (EC 1.1.1.35), encoded by WP_074785444.1 or WP_074785937.1.
- (S)-3-Hydroxyhexanoyl-CoA <=> H2O + Trans-Hex-2-enoyl-CoA in the cytosol. 3-hydroxyacyl-CoA dehydratase (3-hydroxyhexanoyl-CoA) (EC 4.2.1.74), encoded by WP_074784296.1 or WP_074784408.1 or WP_074785373.1 or WP_074785793.1 or WP_074785960.1 or WP_074787480.1 or WP_074788251.1.
- FAD + Hexanoyl-CoA (n-C6:0CoA) <=> FADH2 + Trans-Hex-2-enoyl-CoA in the cytosol. Acyl-CoA dehydrogenase (hexanoyl-CoA) (EC 1.3.99.3), encoded by WP_074785478.1 or WP_074786894.1.
- (S)-3-Hydroxyhexanoyl-CoA + NAD+ => 3-Oxohexanoyl-CoA + H+ + NADH in the cytosol. 3-hydroxyacyl-CoA dehydrogenase (3-oxohexanoyl-CoA) (EC 1.1.1.35), encoded by WP_074786100.1.
- Acetyl-CoA + Hexanoyl-CoA (n-C6:0CoA) <=> 3-Oxooctanoyl-CoA + CoA in the cytosol. Acetyl-CoA C-acyltransferase (hexanoyl-CoA) (r) (EC 2.3.1.9), encoded by WP_074785475.1.
- 3-Oxooctanoyl-CoA + H+ + NADH <=> (S)-3-Hydroxyoctanoyl-CoA + NAD+ in the cytosol. 3-hydroxyacyl-CoA dehydrogenase (3-oxooctanoyl-CoA) (EC 1.1.1.35), encoded by WP_074785444.1 or WP_074785937.1.
- (S)-3-Hydroxyoctanoyl-CoA <=> H2O + Trans-Oct-2-enoyl-CoA in the cytosol. 3-hydroxyacyl-CoA dehydratase (3-hydroxyoctanoyl-CoA) (EC 4.2.1.74), encoded by WP_074784296.1 or WP_074784408.1 or WP_074785373.1 or WP_074785793.1 or WP_074785960.1 or WP_074787480.1 or WP_074788251.1.
- FAD + Octanoyl-CoA (n-C8:0CoA) <=> FADH2 + Trans-Oct-2-enoyl-CoA in the cytosol. Acyl-CoA dehydrogenase (octanoyl-CoA) (EC 1.3.99.3), encoded by WP_074785478.1 or WP_074786894.1.
- (S)-3-Hydroxyoctanoyl-CoA + NAD+ => 3-Oxooctanoyl-CoA + H+ + NADH in the cytosol. 3-hydroxyacyl-CoA dehydrogenase (3-oxooctanoyl-CoA) (EC 1.1.1.35), encoded by WP_074786100.1.
- Acetyl-CoA + Octanoyl-CoA (n-C8:0CoA) <=> 3-Oxodecanoyl-CoA + CoA in the cytosol. Acetyl-CoA C-acyltransferase (octanoyl-CoA) (r) (EC 2.3.1.9), encoded by WP_074785475.1.
- 3-Oxodecanoyl-CoA + H+ + NADH <=> (S)-3-Hydroxydecanoyl-CoA + NAD+ in the cytosol. 3-hydroxyacyl-CoA dehydrogenase (3-oxodecanoyl-CoA) (EC 1.1.1.35), encoded by WP_074785444.1 or WP_074785937.1.
- (S)-3-Hydroxydecanoyl-CoA <=> Trans-Dec-2-enoyl-CoA + H2O in the cytosol. 3-hydroxyacyl-CoA dehydratase (3-hydroxydecanoyl-CoA) (EC 4.2.1.74), encoded by WP_074784296.1 or WP_074784408.1 or WP_074785373.1 or WP_074785793.1 or WP_074785960.1 or WP_074787480.1 or WP_074788251.1.
- Decanoyl-CoA (n-C10:0CoA) + FAD <=> Trans-Dec-2-enoyl-CoA + FADH2 in the cytosol. Acyl-CoA dehydrogenase (decanoyl-CoA) (EC 1.3.99.3), encoded by WP_074785478.1 or WP_074786894.1.
- (S)-3-Hydroxydecanoyl-CoA + NAD+ => 3-Oxodecanoyl-CoA + H+ + NADH in the cytosol. 3-hydroxyacyl-CoA dehydrogenase (3-oxodecanoyl-CoA) (EC 1.1.1.35), encoded by WP_074786100.1.
- Acetyl-CoA + Dodecanoyl-CoA (n-C12:0CoA) <=> 3-Oxotetradecanoyl-CoA + CoA in the cytosol. Acetyl-CoA C-acyltransferase (dodecanoyl-CoA) (r) (EC 2.3.1.9), encoded by WP_074785475.1.
- 3-Oxotetradecanoyl-CoA + H+ + NADH <=> (S)-3-Hydroxytetradecanoyl-CoA + NAD+ in the cytosol. 3-hydroxyacyl-CoA dehydrogenase (3-oxotetradecanoyl-CoA) (EC 1.1.1.35), encoded by WP_074785444.1 or WP_074785937.1.
- (S)-3-Hydroxytetradecanoyl-CoA <=> H2O + Trans-Tetradec-2-enoyl-CoA in the cytosol. 3-hydroxyacyl-CoA dehydratase (3-hydroxytetradecanoyl-CoA) (EC 4.2.1.74), encoded by WP_074784296.1 or WP_074784408.1 or WP_074785373.1 or WP_074785793.1 or WP_074785960.1 or WP_074787480.1 or WP_074788251.1.
- FAD + Tetradecanoyl-CoA (n-C14:0CoA) <=> FADH2 + Trans-Tetradec-2-enoyl-CoA in the cytosol. Acyl-CoA dehydrogenase (tetradecanoyl-CoA) (EC 1.3.99.3), encoded by WP_074785478.1 or WP_074786894.1.
- Tetradecenoyl-CoA (n-C14:1CoA) <=> Trans-Tetradec-2-enoyl-CoA in the cytosol. 3-cis-2-trans-enoyl-CoA isomerase (EC 5.3.3.8), encoded by WP_074784408.1 or WP_074785373.1 or WP_074785793.1 or WP_074785960.1 or WP_074787480.1.
- (S)-3-Hydroxytetradecanoyl-CoA + NAD+ => 3-Oxotetradecanoyl-CoA + H+ + NADH in the cytosol. 3-hydroxyacyl-CoA dehydrogenase (3-oxotetradecanoyl-CoA) (EC 1.1.1.35), encoded by WP_074786100.1.
- Acetyl-CoA + Tetradecanoyl-CoA (n-C14:0CoA) <=> 3-Oxohexadecanoyl-CoA + CoA in the cytosol. Acetyl-CoA C-acyltransferase (tetradecanoyl-CoA) (r) (EC 2.3.1.9), encoded by WP_074785475.1.
- 3-Oxohexadecanoyl-CoA + H+ + NADH <=> (S)-3-Hydroxyhexadecanoyl-CoA + NAD+ in the cytosol. 3-hydroxyacyl-CoA dehydrogenase (3-oxohexadecanoyl-CoA) (EC 1.1.1.35), encoded by WP_074785444.1 or WP_074785937.1.
- (S)-3-Hydroxyhexadecanoyl-CoA <=> H2O + Trans-Hexadec-2-enoyl-CoA in the cytosol. 3-hydroxyacyl-CoA dehydratase (3-hydroxyhexadecanoyl-CoA) (EC 4.2.1.74), encoded by WP_074784296.1 or WP_074784408.1 or WP_074785373.1 or WP_074785793.1 or WP_074785960.1 or WP_074787480.1 or WP_074788251.1.
- FAD + Palmitoyl-CoA (n-C16:0CoA) <=> FADH2 + Trans-Hexadec-2-enoyl-CoA in the cytosol. Acyl-CoA dehydrogenase (hexadecanoyl-CoA) (EC 1.3.99.3), encoded by WP_074785478.1 or WP_074786894.1.
- Hexadecenoyl-CoA (n-C16:1CoA) <=> Trans-Hexadec-2-enoyl-CoA in the cytosol. 3-cis-2-trans-enoyl-CoA isomerase (EC 5.3.3.8), encoded by WP_074784408.1 or WP_074785373.1 or WP_074785793.1 or WP_074785960.1 or WP_074787480.1.
- (S)-3-Hydroxyhexadecanoyl-CoA + NAD+ => 3-Oxohexadecanoyl-CoA + H+ + NADH in the cytosol. 3-hydroxyacyl-CoA dehydrogenase (3-oxohexadecanoyl-CoA) (EC 1.1.1.35), encoded by WP_074786100.1.
- Acetyl-CoA + ATP + Bicarbonate => ADP + H+ + Malonyl-CoA + Phosphate in the cytosol. Acetyl-CoA carboxylase (EC 6.4.1.2), encoded by WP_050662843.1 and WP_074785291.1 and WP_074785855.1 and WP_074787976.1.
- Acyl carrier protein + Malonyl-CoA <=> CoA + Malonyl-[acyl-carrier protein] in the cytosol. Malonyl-CoA-ACP transacylase (EC 2.3.1.86), encoded by WP_074785321.1.
- Acetoacetyl-ACP + 14 H+ + 4 Malonyl-[acyl-carrier protein] + 10 NADPH => 4 Acyl carrier protein + 4 CO2 + Dodecanoyl-ACP (n-C12:0ACP) + 5 H2O + 10 NADP+ in the cytosol. Fatty acid biosynthesis (n-C12:0), encoded by (WP_074784848.1 and WP_074784884.1 and WP_074785237.1 and WP_074785323.1) or (WP_074784848.1 and WP_074784884.1 and WP_074785323.1 and WP_074787324.1) or (WP_074784884.1 and WP_074785236.1 and WP_074785237.1 and WP_074785323.1) or (WP_074784884.1 and WP_074785236.1 and WP_074785323.1 and WP_074787324.1).
- Acyl carrier protein + Acetyl-CoA <=> Acetyl-ACP + CoA in the cytosol. Acetyl-CoA ACP transacylase (EC 2.3.1.86), encoded by WP_074785237.1 or WP_074785985.1 or WP_074787324.1.
- Acetyl-ACP + H+ + Malonyl-[acyl-carrier protein] => Acyl carrier protein + Acetoacetyl-ACP + CO2 in the cytosol. Beta-ketoacyl-ACP synthase (EC 2.3.1.86), encoded by WP_074784531.1 or WP_074785237.1 or WP_074785985.1 or WP_074787324.1.
- Acetoacetyl-ACP + 17 H+ + 5 Malonyl-[acyl-carrier protein] + 12 NADPH => 5 Acyl carrier protein + 5 CO2 + 6 H2O + Myristoyl-ACP (n-C14:0ACP) + 12 NADP+ in the cytosol. Fatty acid biosynthesis (n-C14:0), encoded by (WP_074784848.1 and WP_074784884.1 and WP_074785237.1 and WP_074785323.1) or (WP_074784848.1 and WP_074784884.1 and WP_074785323.1 and WP_074787324.1) or (WP_074784884.1 and WP_074785236.1 and WP_074785237.1 and WP_074785323.1) or (WP_074784884.1 and WP_074785236.1 and WP_074785323.1 and WP_074787324.1).
- Acetoacetyl-ACP + 16 H+ + 5 Malonyl-[acyl-carrier protein] + 11 NADPH => 5 Acyl carrier protein + 5 CO2 + 6 H2O + 11 NADP+ + Cis-tetradec-7-enoyl-[acyl-carrier protein] (n-C14:1) in the cytosol. Fatty acid biosynthesis (n-C14:1), encoded by WP_074784848.1 and WP_074784884.1 and WP_074785236.1 and WP_074785237.1 and WP_074785323.1.
- Acetoacetyl-ACP + 20 H+ + 6 Malonyl-[acyl-carrier protein] + 14 NADPH => 6 Acyl carrier protein + 6 CO2 + 7 H2O + 14 NADP+ + Palmitoyl-ACP (n-C16:0ACP) in the cytosol. Fatty acid biosynthesis (n-C16:0), encoded by (WP_074784848.1 and WP_074784884.1 and WP_074785237.1 and WP_074785323.1) or (WP_074784848.1 and WP_074784884.1 and WP_074785323.1 and WP_074787324.1) or (WP_074784884.1 and WP_074785236.1 and WP_074785237.1 and WP_074785323.1) or (WP_074784884.1 and WP_074785236.1 and WP_074785323.1 and WP_074787324.1).
- Acetoacetyl-ACP + 19 H+ + 6 Malonyl-[acyl-carrier protein] + 13 NADPH => 6 Acyl carrier protein + 6 CO2 + 7 H2O + Cis-hexadec-9-enoyl-[acyl-carrier protein] (n-C16:1) + 13 NADP+ in the cytosol. Fatty acid biosynthesis (n-C16:1), encoded by WP_074784848.1 and WP_074784884.1 and WP_074785236.1 and WP_074785237.1 and WP_074785323.1.
- Acetoacetyl-ACP + 22 H+ + 7 Malonyl-[acyl-carrier protein] + 15 NADPH => 7 Acyl carrier protein + 7 CO2 + 8 H2O + 15 NADP+ + Cis-octadec-11-enoyl-[acyl-carrier protein] (n-C18:1) in the cytosol. Fatty acid biosynthesis (n-C18:1), encoded by WP_074784848.1 and WP_074784884.1 and WP_074785236.1 and WP_074785237.1 and WP_074785323.1 and WP_074787324.1.
- Dodecanoyl-ACP (n-C12:0ACP) + 2 H+ + Malonyl-[acyl-carrier protein] + NADPH => (R)-3-Hydroxytetradecanoyl-[acyl-carrier protein] + Acyl carrier protein + CO2 + NADP+ in the cytosol. 3-hydroxy-myristoyl-ACP synthesis, encoded by (WP_074785237.1 and WP_074785323.1) or (WP_074785323.1 and WP_074787324.1).
- Acetyl-CoA + H+ + Malonyl-[acyl-carrier protein] => Acetoacetyl-ACP + CO2 + CoA in the cytosol. Beta-ketoacyl-ACP synthase (2) (EC 2.3.1.180), encoded by WP_074785985.1 or WP_074787324.1.
- H+ + Malonyl-[acyl-carrier protein] => Acetyl-ACP + CO2 in the cytosol. Malonyl-ACP decarboxylase (EC 4.1.1.87), encoded by WP_074784531.1 or WP_074785237.1 or WP_074785985.1 or WP_074787324.1.
- Dodecanoyl-CoA (n-C12:0CoA) + FAD => Trans-Dodec-2-enoyl-CoA + FADH2 in the cytosol. Acyl-CoA dehydrogenase (dodecanoyl-CoA) (EC 1.3.99.3), encoded by WP_074785478.1 or WP_074786894.1.
- (S)-3-Hydroxydodecanoyl-CoA <=> Trans-Dodec-2-enoyl-CoA + H2O in the cytosol. 3-hydroxyacyl-CoA dehydratase (3-hydroxydodecanoyl-CoA) (EC 4.2.1.74), encoded by WP_074784408.1 or WP_074785373.1 or WP_074785793.1 or WP_074785960.1 or WP_074787480.1 or WP_074788251.1.
- FAD + Stearoyl-CoA (n-C18:0CoA) <=> FADH2 + Trans-Octadec-2-enoyl-CoA in the cytosol. Acyl-CoA dehydrogenase (octadecanoyl-CoA), encoded by WP_074785478.1 or WP_074786894.1.
- Octadecenoyl-CoA (n-C18:1CoA) <=> Trans-Octadec-2-enoyl-CoA in the cytosol. 3-cis-2-trans-enoyl-CoA isomerase (EC 5.3.3.8), encoded by WP_074784408.1 or WP_074785373.1 or WP_074785793.1 or WP_074785960.1 or WP_074787480.1.
- (S)-3-Hydroxyoctadecanoyl-CoA <=> H2O + Trans-Octadec-2-enoyl-CoA in the cytosol. 3-hydroxyacyl-CoA dehydratase (3-hydroxyoctadecanoyl-CoA) (EC 4.2.1.134), encoded by WP_074784408.1 or WP_074785373.1 or WP_074785793.1 or WP_074785960.1 or WP_074787480.1.
- 3-Oxooctadecanoyl-CoA + H+ + NADH <=> (S)-3-Hydroxyoctadecanoyl-CoA + NAD+ in the cytosol. 3-hydroxyacyl-CoA dehydrogenase (3-oxooctadecanoyl-CoA), peroxisomal (EC 1.1.1.35), encoded by WP_074785444.1 or WP_074785937.1.
- 3-Oxododecanoyl-CoA + CoA => Acetyl-CoA + Decanoyl-CoA (n-C10:0CoA) in the cytosol. Acetyl-CoA C-acyltransferase (decanoyl-CoA) (r) (EC 2.3.1.9), encoded by WP_074785475.1.
- H2O + 0.02 CDPdiacylglycerol (E coli) => CMP + 2 H+ + 0.02 Phosphatidate (E.coli) in the cytosol. CDP-Diacylglycerol pyrophostatase (Ecoli), no gene assigned.
- CTP + H+ + 0.02 Phosphatidate (E.coli) <=> Diphosphate + 0.02 CDPdiacylglycerol (E coli) in the cytosol. CDP-Diacylglycerol synthetase (Ecoli), encoded by WP_074784820.1.
- 3-Oxododecanoyl-CoA + H+ + NADH <=> (S)-3-Hydroxydodecanoyl-CoA + NAD+ in the cytosol. 3-hydroxyacyl-CoA dehydrogenase (3-oxododecanoyl-CoA) (EC 1.1.1.35), encoded by WP_074785444.1 or WP_074785937.1.
- (S)-3-Hydroxydodecanoyl-CoA + NAD+ => 3-Oxododecanoyl-CoA + H+ + NADH in the cytosol. 3-hydroxyacyl-CoA dehydrogenase (3-oxododecanoyl-CoA) (EC 1.1.1.35), encoded by WP_074786100.1.

Genes: WP_074785475.1, WP_074785544.1, WP_074785781.1, WP_050662843.1, WP_074785291.1, WP_074785855.1, WP_074787976.1, WP_074785478.1, WP_074786894.1, WP_074785237.1, WP_074785985.1, WP_074787324.1, WP_074784848.1, WP_074784884.1, WP_074785323.1, WP_074785236.1, WP_074784408.1, WP_074785373.1, WP_074785793.1, WP_074785960.1, WP_074787480.1, WP_074784820.1, WP_074784296.1, WP_074788251.1, WP_083398086.1, WP_074785444.1, WP_074785937.1, WP_074786100.1, WP_074784531.1, WP_074785267.1, WP_074785321.1